One subsystem of AGORA2 Lachnospiraceae nov ERR1022390, a genome-scale metabolic model of Lachnospiraceae nov ERR1022390, version 2.01: 6 reactions and 4 genes.
Reactions are grouped by the subsystem they have in other AGORA2 strains.

reaction | equation | compartment | EC | gene rule | PMID
anthranilate synthase | chorismate + L-glutamine → anthranilate + L-glutamate + H+ + Pyruvate | cytoplasm | 4.1.3.27 | unknown gene and ERR1022390.contigs.RAST.CDS.1689 | -
anthranilate synthase 2 | chorismate + Ammonium → anthranilate + H2O + H+ + Pyruvate | cytoplasm | 4.1.3.27 | unknown gene and ERR1022390.contigs.RAST.CDS.1689 | -
indole-3-glycerol-phosphate synthase | 1-(2-Carboxyphenylamino)-1-deoxy-D-ribulose 5-phosphate + H+ → C-(3-Indolyl)-glycerol 3-phosphate + CO2 + H2O | cytoplasm | 4.1.1.48 | ERR1022390.contigs.RAST.CDS.1690 | -
tryptophan synthase (indoleglycerol phosphate) | C-(3-Indolyl)-glycerol 3-phosphate + L-serine → Glyceraldehyde 3-phosphate + H2O + L-tryptophan | cytoplasm | 4.2.1.20 | ERR1022390.contigs.RAST.CDS.1692 and ERR1022390.contigs.RAST.CDS.1691 | -
(1S,2R)-1-C-(indol-3-yl)glycerol 3-phosphate | C-(3-Indolyl)-glycerol 3-phosphate ⇌ Glyceraldehyde 3-phosphate + Indole | cytoplasm | 4.2.1.20 | ERR1022390.contigs.RAST.CDS.1692 and ERR1022390.contigs.RAST.CDS.1691 | -
tryptophan synthase (indole) | Indole + L-serine → H2O + L-tryptophan | cytoplasm | 4.2.1.122, 4.2.1.20 | ERR1022390.contigs.RAST.CDS.1692 and ERR1022390.contigs.RAST.CDS.1691 | -

Genes: ERR1022390.contigs.RAST.CDS.1689, ERR1022390.contigs.RAST.CDS.1690, ERR1022390.contigs.RAST.CDS.1692, ERR1022390.contigs.RAST.CDS.1691

Subsystem: Tryptophan metabolism